Haloferax larsenii NCIM 5678

Carbohydrate-active enzymes of this genome, by CAZy family (locus or protein name [GenBank protein]).
Taxonomy ID: 302484
Lineage: cellular organisms; Archaea; Methanobacteriati; Methanobacteriota; Stenosarchaea group; Halobacteria; Halobacteriales; Haloferacaceae; Haloferax
Glycoside Hydrolases (GH) in 14 proteins; GlycosylTransferases (GT) in 28 proteins; Polysaccharide Lyases (PL) in 2 proteins; Carbohydrate Esterases (CE) in 1 proteins; Carbohydrate-Binding Modules (CBM) in 7 proteins

GH3 (2): KU306_03120 (NagZ) [UVE50895.1]; KU306_03785 [UVE51018.1]
GH13 (3): KU306_07395 [UVE51685.1]; KU306_09835 [UVE49226.1]; KU306_13700 [UVE51910.1]
GH13+CBM20 (1): KU306_07405 [UVE51687.1]
GH15 (1): KU306_07430 [UVE51692.1]
GH15+GH15 (1): KU306_13705 [UVE49957.1]
GH77 (1): KU306_13515 (MalQ) [UVE49922.1]
GH97+CBM35 (1): KU306_18110 [UVE52246.1]
GT2 (11): KU306_15900 [UVE52098.1]; KU306_15880 [UVE52219.1]; KU306_17940 [UVE52488.1]; KU306_08535 (AglD) [UVE48985.1]; KU306_08405 [UVE48962.1]; KU306_02275 [UVE50737.1]; KU306_17665 [UVE52437.1]; KU306_12725 [UVE49768.1]; KU306_13135 [UVE49849.1]; KU306_08070 [UVE48902.1]; KU306_12635 (AglJ) [UVE49750.1]
GT4 (11): KU306_10550 [UVE49361.1]; KU306_17905 [UVE52527.1]; KU306_17670 [UVE52438.1]; KU306_15890 [UVE52096.1]; KU306_08690 [UVE49015.1]; KU306_17945 [UVE52528.1]; KU306_02300 [UVE50742.1]; KU306_10555 [UVE49362.1]; KU306_17675 [UVE52439.1]; KU306_11130 [UVE49469.1]; KU306_11515 [UVE51894.1]
GT20 (1): KU306_15260 [UVE50239.1]
GT21 (1): KU306_11045 [UVE49457.1]
GT66 (1): KU306_12730 [UVE49769.1]
GT75 (1): KU306_13660 [UVE49950.1]
GT94 (2): KU306_12720 [UVE49767.1]; KU306_12710 (fragment) [UVE49765.1]
PL9 (2): KU306_11125 [UVE49468.1]; KU306_17695 [UVE52443.1]
CE14 (1): KU306_03110 [UVE50893.1]
CBM5+GH18 (4): KU306_03165 [UVE50904.1]; KU306_03155 [UVE50902.1]; KU306_03170 [UVE50905.1]; KU306_03160 [UVE50903.1]
CBM50 (1): KU306_17325 [UVE52070.1]